RNA processing > RNA export > receptor-mediated nuclear transport > nuclear transport receptor activities
Glycine max, MapMan bin assignment (MapMan store resource 533)

Identifier: 16.3.1.1
Parent bin: RNA processing > RNA export > receptor-mediated nuclear transport
Child terms with annotated genes: RNA processing > RNA export > receptor-mediated nuclear transport > nuclear transport receptor activities > tRNA export karyopherin (XPOT) (2); RNA processing > RNA export > receptor-mediated nuclear transport > nuclear transport receptor activities > snRNA transport karyopherin (XPO5) (2)

RNA processing > RNA export > receptor-mediated nuclear transport > nuclear transport receptor activities > tRNA export karyopherin (XPOT) (2):
LOC100812358, LOC100800596

RNA processing > RNA export > receptor-mediated nuclear transport > nuclear transport receptor activities > snRNA transport karyopherin (XPO5) (2):
- LOC100789688 (protein HASTY 1)
- LOC100790207 (protein HASTY 1)
